Glycolysis in Niallia alba

Class: Carbohydrate degradation. Proteins placed by automatic annotation (unreviewed entries).

Sub-pathway: D-glyceraldehyde 3-phosphate and glycerone phosphate from D-glucose
Step 2 of 4: glucose-6-phosphate isomerase (EC 5.3.1.9). Genes: pgi (HHU08_18370, A0A7Y0KAN6)
  alpha-D-glucose 6-phosphate = beta-D-fructose 6-phosphate [RHEA:11816]
Step 3 of 4: 6-phosphofructokinase (EC 2.7.1.11). Genes: pfkA (HHU08_17575, A0A7Y0KAZ7)
  beta-D-fructose 6-phosphate + ATP = beta-D-fructose 1,6-bisphosphate + ADP + H(+) [RHEA:16109]
Step 4 of 4: fructose-bisphosphate aldolase (EC 4.1.2.13). Genes: fda (HHU08_08115, A0A7Y0PLQ5)
  beta-D-fructose 1,6-bisphosphate = D-glyceraldehyde 3-phosphate + dihydroxyacetone phosphate [RHEA:14729]

Sub-pathway: D-glyceraldehyde 3-phosphate from glycerone phosphate
Step 1 of 1: triose-phosphate isomerase (EC 5.3.1.1). Genes: tpiA (HHU08_19250, A0A7Y0KAW6)
  D-glyceraldehyde 3-phosphate = dihydroxyacetone phosphate [RHEA:18585]

Sub-pathway: pyruvate from D-glyceraldehyde 3-phosphate
Step 2 of 5: phosphoglycerate kinase (EC 2.7.2.3). Genes: pgk (HHU08_19255, A0A7Y0KCC3)
  (2R)-3-phosphoglycerate + ATP = (2R)-3-phospho-glyceroyl phosphate + ADP [RHEA:14801]
Step 3 of 5: phosphoglycerate mutase (2,3-diphosphoglycerate-dependent) (EC 5.4.2.11); phosphoglycerate mutase (2,3-diphosphoglycerate-independent) (EC 5.4.2.12). Genes: gpmA (HHU08_10410, A0A7Y0K7T2), gpmI (HHU08_19245, A0A7Y0KBJ0)
  (2R)-2-phosphoglycerate = (2R)-3-phosphoglycerate [RHEA:15901]
Step 4 of 5: phosphopyruvate hydratase (EC 4.2.1.11). Genes: eno (HHU08_19240, A0A7Y0KAY9)
  (2R)-2-phosphoglycerate = phosphoenolpyruvate + H2O [RHEA:10164]
Step 5 of 5: pyruvate kinase (EC 2.7.1.40). Genes: pyk (HHU08_17570, A0A7Y0KAE9)
  pyruvate + ATP = phosphoenolpyruvate + ADP + H(+) [RHEA:18157]

Not placed at a step:
Other members. Genes: HHU08_19775 (A0A7Y0KBE3), HHU08_19820 (A0A7Y0PQ59)
